L-histidine degradation into L-glutamate in Atribacter laminatus

Class: Amino-acid degradation. Proteins placed by automatic annotation (unreviewed entries).

Other members. Genes: RT761_02637 (A0A7T1ANY0)
